Organism: Macaca mulatta

Ligands in cell-cell communication lists:
- ANGPTL1: listed by ConnectomeDB2025; inferred from the human pair; PMID 22660330
- ANGPTL2: listed by ConnectomeDB2025; inferred from the human pair; PMID 22660330, 26056041
- ANGPTL5: listed by ConnectomeDB2025; inferred from the human pair; PMID 22660330
- ANGPTL7: listed by ConnectomeDB2025; inferred from the human pair; PMID 22660330
- CD1D: listed by ConnectomeDB2025; inferred from the human pair; PMID 19124746
- LOC114676051: listed by ConnectomeDB2025; inferred from the human pair; PMID 12853576, 12897781, 21270408, 21559424, 9531263
- MAMU-F: listed by ConnectomeDB2025; inferred from the human pair; PMID 11169396
- RGS12: listed by ConnectomeDB2025; inferred from the human pair; PMID 12853576, 21270408, 9531263
- SEMA4A: listed by ConnectomeDB2025; inferred from the human pair; PMID 29467366

Receptor: LILRB1